Organism: Arabidopsis thaliana
Source: MapMan bin assignment (MapMan store resource 532)

Genes assigned to this bin (1):
- S1P (SITE-1 protease)

MapMan bin: Multi-process regulation > UPR (Unfolded Protein Response) signalling > S1P/S2P-bZIP17/28 pathway > transcription factor protease (S1P)
Identifier: 27.11.2.1
Parent bin: Multi-process regulation > UPR (Unfolded Protein Response) signalling > S1P/S2P-bZIP17/28 pathway
